# RNA degradation - Capsella rubella (pink shepherd's-purse)
KEGG pathway crb03018
Organism: Capsella rubella (pink shepherd's-purse) (Eukaryotes > Plants > Eudicots > Mustard family)
Projected from a reference pathway through KEGG orthologs, so not all of it need apply to this organism.
Class: Genetic Information Processing > Folding, sorting and degradation

Interactions and regulation (reference wiring, genes placed by orthology)
  17874223 [PABPC] group (17874223 [PABPC], 17875039 [PABPC], 17879824 [PABPC], 17880825 [PABPC], 17880977 [PABPC], 17881287 [PABPC], 17889502 [PABPC], 17890502 [PABPC], 17892199 [PABPC], 17895399 [PABPC], 17896900 [PABPC], 17897585 [PABPC]) activates 17881925 [CNOT7_8] group (17881925 [CNOT7_8], 17883195 [CNOT7_8], 17884846 [CNOT7_8], 17886941 [CNOT7_8], 17887144 [CNOT7_8], 17890021 [CNOT7_8], 17894716 [CNOT7_8], 17900117 [CNOT7_8], 17900130 [CNOT7_8], 17900631 [CNOT7_8]).

Genes
  17878191: exosome complex component CSL4 [K07573]
  17896176: exosome complex component RRP4 homolog [K03679]
  17897340: exosome complex component RRP4 homolog [K03679]
  17878414: LOW QUALITY PROTEIN: putative exosome complex component rrp40 [K03681]
  17888296: putative exosome complex component rrp40 [K03681]
  17895834: exosome complex component RRP43 [K12586]
  17879141: exosome complex component RRP41-like [K12587]
  17891799: exosome complex component RRP42 [K12589]
  17881096: exosome complex component RRP41 homolog [K11600]
  17885941: exosome complex component RRP41 homolog [K11600]
  17885310: exosome complex exonuclease RRP46 homolog [K12590]
  17885254: LOW QUALITY PROTEIN: exosome complex component RRP45B [K03678]
  17885312: exosome complex component RRP45B [K03678]
  17890786: exosome complex exonuclease RRP44 homolog A [K12585; EC 3.1.13.-]
  17879989: protein RRP6-like 2 [K12591; EC 3.1.13.-]
  17896613: protein RRP6-like 1 isoform X1 [K12591; EC 3.1.13.-]
  17884357: nuclear nucleic acid-binding protein C1D [K12592]
  17876985: uncharacterized protein LOC17876985 [K12593]
  17875297: non-canonical poly(A) RNA polymerase PAPD5 [K03514; EC 2.7.7.19]
  17893500: DExH-box ATP-dependent RNA helicase DExH10 [K12598; EC 5.6.2.6]
  17896073: DExH-box ATP-dependent RNA helicase DExH9 [K12598; EC 5.6.2.6]
  17887152: DExH-box ATP-dependent RNA helicase DExH11 isoform X1 [K12599; EC 5.6.2.6]
  17895331: tetratricopeptide repeat protein SKI3 [K12600]
  17889116: WD repeat-containing protein VIP3 [K12602]
  17885166: carbon catabolite repressor protein 4 homolog 1 [K12603; EC 3.1.13.4]
  17885440: carbon catabolite repressor protein 4 homolog 2 [K12603; EC 3.1.13.4]
  17900171: carbon catabolite repressor protein 4 homolog 4 [K12603; EC 3.1.13.4]
  17897544: CCR4-NOT transcription complex subunit 1 isoform X1 [K12604]
  17876110: probable NOT transcription complex subunit VIP2 [K12605]
  17900074: probable NOT transcription complex subunit VIP2 isoform X1 [K12605]
  17884474: CCR4-NOT transcription complex subunit 3 isoform X3 [K12580]
  17876101: uncharacterized protein LOC17876101 isoform X1 [K10643; EC 2.3.2.27]
  17885029: uncharacterized protein LOC17885029 isoform X1 [K10643; EC 2.3.2.27]
  17890170: uncharacterized protein LOC17890170 [K10643; EC 2.3.2.27]
  17881925: probable CCR4-associated factor 1 homolog 10 [K12581]
  17883195: probable CCR4-associated factor 1 homolog 11 [K12581]
  17884846: probable CCR4-associated factor 1 homolog 9 [K12581]
  17886941: putative CCR4-associated factor 1 homolog 8 [K12581]
  17887144: putative CCR4-associated factor 1 homolog 8 [K12581]
  17890021: probable CCR4-associated factor 1 homolog 7 [K12581]
  17894716: probable CCR4-associated factor 1 homolog 6 [K12581]
  17900117: putative CCR4-associated factor 1 homolog 3 [K12581]
  17900130: probable CCR4-associated factor 1 homolog 1 [K12581]
  17900631: probable CCR4-associated factor 1 homolog 2 [K12581]
  17884039: CCR4-NOT transcription complex subunit 9 [K12606]
  17890438: CCR4-NOT transcription complex subunit 9 [K12606]
  17891864: CCR4-NOT transcription complex subunit 9 [K12606]
  17880827: CCR4-NOT transcription complex subunit 10 [K12607]
  17899019: CCR4-NOT transcription complex subunit 10 isoform X2 [K12607]
  17877256: ABC transporter I family member 21 isoform X1 [K12608]
  17881527: ABC transporter I family member 20 [K12608]
  17897398: ABC transporter I family member 19 [K12608]
  17883743: DExH-box ATP-dependent RNA helicase DExH3 [K14442; EC 5.6.2.6]
  17886087: DExH-box ATP-dependent RNA helicase DExH5, mitochondrial isoform X2 [K14442; EC 5.6.2.6]
  17888727: DExH-box ATP-dependent RNA helicase DExH6 [K14442; EC 5.6.2.6]
  17888799: DExH-box ATP-dependent RNA helicase DExH1 isoform X1 [K14442; EC 5.6.2.6]
  17897486: DExH-box ATP-dependent RNA helicase DExH3 [K14442; EC 5.6.2.6]
  17898158: DExH-box ATP-dependent RNA helicase DExH2 isoform X1 [K14442; EC 5.6.2.6]
  17893679: poly(A)-specific ribonuclease PARN-like [K01148; EC 3.1.13.4]
  17896660: poly(A)-specific ribonuclease PARN [K01148; EC 3.1.13.4]
  17874223: polyadenylate-binding protein 2 [K13126]
  17875039: polyadenylate-binding protein 8 [K13126]
  17879824: polyadenylate-binding protein 2 [K13126]
  17880825: nucleolin 2 [K13126]
  17880977: uncharacterized protein LOC17880977 [K13126]
  17881287: polyadenylate-binding protein 2 isoform X2 [K13126]
  17889502: polyadenylate-binding protein 7 isoform X1 [K13126]
  17890502: polyadenylate-binding protein 4 [K13126]
  17892199: polyadenylate-binding protein 6 [K13126]
  17895399: polyadenylate-binding protein 5 [K13126]
  17896900: polyadenylate-binding protein 3 [K13126]
  17897585: LOW QUALITY PROTEIN: polyadenylate-binding protein 1 [K13126]
  17897798: mRNA-decapping enzyme-like protein [K12611; EC 3.-.-.-]
  17881610: mRNA-decapping enzyme subunit 2 [K12613; EC 3.6.1.62]
  17881338: DEAD-box ATP-dependent RNA helicase 8 [K12614; EC 5.6.2.7]
  17887550: DEAD-box ATP-dependent RNA helicase 12 [K12614; EC 5.6.2.7]
  17887962: DEAD-box ATP-dependent RNA helicase 6 [K12614; EC 5.6.2.7]
  17893549: LOW QUALITY PROTEIN: enhancer of mRNA-decapping protein 4 [K12616]
  17880683: protein PAT1 homolog 1 [K12617]
  17891706: protein PAT1 homolog 1 [K12617]
  17895041: protein PAT1 homolog 1 [K12617]
  17875361: 5'-3' exoribonuclease 2 [K12619; EC 3.1.13.-]
  17895962: 5'-3' exoribonuclease 3 [K12619; EC 3.1.13.-]
  17893276: sm-like protein LSM1B [K12620]
  17899903: sm-like protein LSM1A [K12620]
  17897116: sm-like protein LSM2 [K12621]
  17894643: sm-like protein LSM3B [K12622]
  17897644: sm-like protein LSM3A [K12622]
  17883449: sm-like protein LSM4 [K12623]
  17874901: sm-like protein LSM5 [K12624]
  17885869: sm-like protein LSM36B [K12625]
  17888203: sm-like protein LSM36B [K12625]
  17885781: sm-like protein LSM7 [K12626]
  17894043: sm-like protein LSM8 [K12627]
  111832036: enolase 1, chloroplastic [K01689; EC 4.2.1.11]
  17886426: bifunctional enolase 2/transcriptional activator [K01689; EC 4.2.1.11]
  17889501: cytosolic enolase 3 [K01689; EC 4.2.1.11]
  17889956: bifunctional enolase 2/transcriptional activator [K01689; EC 4.2.1.11]
  17882901: polyribonucleotide nucleotidyltransferase 2, mitochondrial [K00962; EC 2.7.7.8]
  17890909: polyribonucleotide nucleotidyltransferase 1, chloroplastic [K00962; EC 2.7.7.8]
  17876211: LOW QUALITY PROTEIN: ATP-dependent 6-phosphofructokinase 4, chloroplastic [K00850; EC 2.7.1.11]
  17876359: ATP-dependent 6-phosphofructokinase 7 isoform X1 [K00850; EC 2.7.1.11]
  17877540: ATP-dependent 6-phosphofructokinase 3 [K00850; EC 2.7.1.11]
  17878303: ATP-dependent 6-phosphofructokinase 1 isoform X1 [K00850; EC 2.7.1.11]
  17878415: ATP-dependent 6-phosphofructokinase 6 [K00850; EC 2.7.1.11]
  17887100: ATP-dependent 6-phosphofructokinase 2 [K00850; EC 2.7.1.11]
  17890192: ATP-dependent 6-phosphofructokinase 5, chloroplastic [K00850; EC 2.7.1.11]
  17880381: heat shock 70 kDa protein 9, mitochondrial [K04043]
  17893941: heat shock 70 kDa protein 10, mitochondrial [K04043]
  17874905: chaperonin 60 subunit beta 3, chloroplastic [K04077; EC 5.6.1.7]
  17882510: chaperonin 60 subunit alpha 2, chloroplastic isoform X1 [K04077; EC 5.6.1.7]
  17888953: chaperonin CPN60-like 1, mitochondrial [K04077; EC 5.6.1.7]
  17889850: chaperonin 60 subunit alpha 1, chloroplastic [K04077; EC 5.6.1.7]
  17891382: chaperonin CPN60, mitochondrial [K04077; EC 5.6.1.7]
  17892873: chaperonin 60 subunit beta 2, chloroplastic [K04077; EC 5.6.1.7]
  17893463: chaperonin CPN60-like 2, mitochondrial [K04077; EC 5.6.1.7]
  17896917: chaperonin 60 subunit beta 1, chloroplastic [K04077; EC 5.6.1.7]
  17897419: chaperonin 60 subunit beta 4, chloroplastic isoform X1 [K04077; EC 5.6.1.7]
  17886026: 30S ribosomal protein 2, chloroplastic [K28431]
